RNA processing > mRNA silencing > miRNA pathway > DCL1-HYL1 miRNA biogenesis complex > component HYL1
Asparagus officinalis, MapMan bin assignment (PLAZA 5.0)

Identifier: 16.9.2.1.2
Parent bin: RNA processing > mRNA silencing > miRNA pathway > DCL1-HYL1 miRNA biogenesis complex

Genes assigned to this bin (1):
- evm.TU.AsparagusV1_02.2175.V1.1
